One subsystem of EMBL GEMs Sulfitobacter guttiformis KCTC 32187, a genome-scale metabolic model of Sulfitobacter guttiformis KCTC 32187: 3 reactions and 3 genes.
The model file names no subsystems; reactions are grouped by the subsystem or pathway that their identifiers have in BiGG, VMH, KEGG or MetaCyc, so a group may be only a fragment of its pathway.

reaction | equation | compartment | EC | gene rule | PMID
Formyl coa hydrolase | Formyl-CoA + H2O -> Coenzyme A + Formate + H+ | cytosol | 3.1.2.10 | - | -
Peroxidase (multiple substrates) | Hydrogen peroxide + Methanol -> Formaldehyde + 2 H2O | cytosol | 1.11.1.7 | WP_025061760.1 | -
Aldehyde dehydrogenase  formaldehyde  NAD | Formaldehyde + H2O + Nicotinamide adenine dinucleotide -> Formate + 2 H+ + Nicotinamide adenine dinucleotide - reduced | cytosol | 1.2.1.46 | WP_025063208.1 or WP_025064265.1 | -

Subsystem: Redox Metabolism